One subsystem of Cryptococcus neoformans var. grubii H99 (sysyboom/iCNG99), a genome-scale metabolic model of Cryptococcus neoformans: 14 reactions and 11 genes.

- Prostaglandin H2 + NADPH + H+ => Prostaglandin F2alpha + NADP+ in the cytoplasm. R02264 (EC 1.1.1.-), encoded by CNAG_07801 or CNAG_01615 or CNAG_02478 or CNAG_03983 or CNAG_01257.
- Prostaglandin H2 => Thromboxane A2 in the cytoplasm. (5Z,13E)-(15S)-9alpha,11alpha-Epidioxy-15-hydroxyprosta-5,13-thromboxane-A2-isomerase (EC 5.3.99.5), encoded by CNAG_04029 or CNAG_05842.
- Prostaglandin H2 => Thromboxane A2 in the endoplasmic reticulum. (5Z,13E)-(15S)-9alpha,11alpha-Epidioxy-15-hydroxyprosta-5,13-thromboxane-A2-isomerase (EC 5.3.99.5), encoded by CNAG_04029 or CNAG_05842.
- Prostaglandin H2 => Thromboxane A2 in the extracellular. (5Z,13E)-(15S)-9alpha,11alpha-Epidioxy-15-hydroxyprosta-5,13-thromboxane-A2-isomerase (EC 5.3.99.5), encoded by CNAG_04029 or CNAG_05842.
- 2 Glutathione + 5(S)-HPETE => H2O + Glutathione disulfide + 5(S)-HETE in the cytoplasm. glutathione: 5-HPETE oxidoreductase (EC 1.11.1.12), encoded by CNAG_02503.
- 2 Glutathione + 15(S)-HPETE => H2O + Glutathione disulfide + (15S)-15-Hydroxy-5,8,11-cis-13-trans-eicosatetraenoate in the cytoplasm. glutathione: 15-HPETE oxidoreductase (EC 1.11.1.12), encoded by CNAG_02503.
- 2 Glutathione + 12(S)-HPETE => H2O + Glutathione disulfide + 12(S)-HETE in the cytoplasm. glutathione:12(S)-HPETE oxidoreductase (EC 1.11.1.12), encoded by CNAG_02503.
- Leukotriene A4 + H2O => Leukotriene B4 in the cytoplasm. (7E,9E,11Z,14Z)-(5S,6S)-5,6-Epoxyicosa-7,9,11,14-tetraenoate hydrolase (EC 3.3.2.6), encoded by CNAG_02076. homology;annotation
- Prostaglandin D2 + NADPH + H+ => NADP+ + 11-epi-Prostaglandin F2alpha in the cytoplasm. 11-epi-Prostaglandin F2alpha:NADP+ 11-oxidoreductase (EC 1.1.1.188), encoded by CNAG_01257 or CNAG_02478 or CNAG_03983.
- Leukotriene C4 + H2O + H+ => L-Glutamate + Leukotriene D4 in the cytoplasm. leukotriene-C4 hydrolase (EC 3.4.19.14), encoded by CNAG_01026. homology;annotation
- NAD+ + Leukotriene B4 => NADH + H+ + 12-Keto-leukotriene B4 in the peroxisome. rxn02724 (EC 1.3.1.48), encoded by CNAG_00605.
- NADP+ + Leukotriene B4 => NADPH + H+ + 12-Keto-leukotriene B4 in the peroxisome. rxn02725 (EC 1.3.1.48), encoded by CNAG_00605.
- NADH + H+ + (5Z,13E)-11alpha-Hydroxy-9,15-dioxoprost-5,13-dienoate => NAD+ + (5Z)-11alpha-Hydroxy-9,15-dioxoprostanoate in the peroxisome. (5Z)-(15S)-11alpha-hydroxy-9,15-dioxoprostanoate:NAD+ delta13-oxidoreductase (EC 1.3.1.48), encoded by CNAG_00605.
- NADPH + H+ + (5Z,13E)-11alpha-Hydroxy-9,15-dioxoprost-5,13-dienoate => NADP+ + (5Z)-11alpha-Hydroxy-9,15-dioxoprostanoate in the peroxisome. (5Z)-(15S)-11alpha-hydroxy-9,15-dioxoprostanoate:NADP+ delta13-oxidoreductase (EC 1.3.1.48), encoded by CNAG_00605.

Genes: CNAG_07801, CNAG_01615, CNAG_02478, CNAG_03983, CNAG_01257, CNAG_04029, CNAG_05842, CNAG_02503, CNAG_02076, CNAG_01026, CNAG_00605

Subsystem: Arachidonic acid metabolism